One subsystem of 16bestgem Fistulifera solaris, a genome-scale metabolic model of Fistulifera solaris: 4 reactions and 28 genes.

1. protoporphyrin/coproporphyrin ferrochelatase
   protoheme + 2 H+ ⇌ protoporphyrin IX + Fe2+  (cytosol)
   Genes: (FisN_5Hh034 and FisN_5Lh034) or (FisN_6Hh053 and FisN_6Lh053) or (FisN_18Lh102 and FisN_18Hh102)

2. uroporphyrinogen decarboxylase
   uroporphyrinogen-III + 4 H+ → coproporphyrinogen III + 4 CO2  (cytosol)
   Genes: (FisN_8Hh243 and FisN_8Lh243) or (FisN_16Lh066 and FisN_16Hh066) or (FisN_8Lh174 and FisN_8Hh174) or (FisN_18Lh226 and FisN_18Hh226)

3. coproporphyrinogen III oxidase
   coproporphyrinogen III + dioxygen + 2 H+ → protoporphyrinogen IX + 2 CO2 + 2 H2O  (cytosol)
   Genes: (FisN_41Hh008 and FisN_41Lh008) or (FisN_2Lh337 and FisN_23Hh056 and FisN_2Hh337 and FisN_23Lh056) or (FisN_41Hh008 and FisN_41Lh008 and FisN_2Lh337 and FisN_2Hh337 and FisN_23Hh056 and FisN_23Lh056) or (FisN_2Lh337 and FisN_2Hh337) or (FisN_1Lh242 and FisN_1Hh242)

4. protoporphyrinogen/coproporphyrinogen III oxidase
   protoporphyrinogen IX + 3 dioxygen → protoporphyrin IX + 3 hydrogen peroxide  (cytosol)
   Genes: (FisN_7Hh316 and FisN_7Lh316) or (FisN_23Hh049 and FisN_23Lh049) or (FisN_23Hh050 and FisN_23Lh050)

Subsystem: heme b biosynthesis I (aerobic)